Organism: Echinochloa crus-galli

Inferred computationally, by protein orthology, from the curated rice pathway; names of forms and residue numbers follow that pathway's proteins.

Steps, following the curated links (steps without a link are placed after those that make their inputs):

Step 1: 4,4-dimethyl-5alpha-cholesta-8,24-dien-3-beta-ol+NAD(P)H+O2->4alpha-hydroxymethyl-4beta-methyl-5alpha-cholesta-8,24-dien-3beta-ol+NAD(P)++H2O
Inputs: 4,4-dimethyl-5alpha-cholesta-8,24-dien-3-beta-ol + NAD(P)H + O2
Outputs: 4alpha-hydroxymethyl-4beta-methyl-5alpha-cholesta-8,24-dien-3beta-ol + NAD(P)+ + H2O
Compartment: cytosol
Where:
  NAD(P)H = any of NADH, NADPH
  NAD(P)+ = any of NAD+, NADP+
Next: step 2

Step 2: 4alpha-hydroxymethyl-4beta-methyl-5alpha-cholesta-8,24-dien-3beta-ol+NAD(P)H+O2->4alpha-formyl-4beta-methyl-5alpha-cholesta-8,24-dien-3beta-ol+NAD(P)++H2O
Inputs: 4alpha-hydroxymethyl-4beta-methyl-5alpha-cholesta-8,24-dien-3beta-ol + O2 + NAD(P)H
Outputs: 4alpha-formyl-4beta-methyl-5alpha-cholesta-8,24-dien-3beta-ol + NAD(P)+ + 2 H2O
Compartment: cytosol
Next: step 3

Step 3: 4alpha-formyl-4beta-methyl-5alpha-cholesta-8,24-dien-3beta-ol+NAD(P)H+O2->4alpha-carboxy-4beta-methyl-5alpha-cholesta-8,24-dien-3beta-ol+NAD(P)++H2O
Inputs: 4alpha-formyl-4beta-methyl-5alpha-cholesta-8,24-dien-3beta-ol + NAD(P)H + O2
Outputs: 4alpha-carboxy-4beta-methyl-5alpha-cholesta-8,24-dien-3beta-ol + NAD(P)+ + H2O
Compartment: cytosol
Catalysed by: Homologues of fatty acid hydroxylase (LOC_OS11G48020.1), C-4 methylsterol oxidase activity (EC 1.14.18.9)
Where:
  Homologues of fatty acid hydroxylase (LOC_OS11G48020.1) = any of scaffold471.27, scaffold50.76, scaffold144.214, scaffold70.49, scaffold313.52, scaffold96.214, scaffold555.3, scaffold466.29, scaffold133.233

Step 4: 4-alpha-methyl zymosterol+NAD(P)H+O2->4alpha-hydroxymethyl-5alpha-cholesta-8,24-dien-3beta-ol+NAD(P)++H2O
Inputs: 4-alpha-methyl zymosterol + NAD(P)H + O2
Outputs: 4alpha-hydroxymethyl-5alpha-cholesta-8,24-dien-3beta-ol + NAD(P)+ + H2O
Compartment: cytosol
Next: step 5

Step 5: 4alpha-hydroxymethyl-5alpha-cholesta-8,24-dien-3beta-ol+NAD(P)H+O2->4alpha-formyl-5alpha-cholesta-8,24-dien-3beta-ol+NAD(P)++H2O
Inputs: 4alpha-hydroxymethyl-5alpha-cholesta-8,24-dien-3beta-ol + NAD(P)H + O2
Outputs: 4alpha-formyl-5alpha-cholesta-8,24-dien-3beta-ol + NAD(P)+ + 2 H2O
Compartment: cytosol
Next: step 6

Step 6: 4alpha-formyl-5alpha-cholesta-8,24-dien-3beta-ol+NAD(P)H+O2->4alpha-carboxy-5alpha-cholesta-8,24-dien-3beta-ol+NAD(P)++H2O
Inputs: 4alpha-formyl-5alpha-cholesta-8,24-dien-3beta-ol + NAD(P)H + O2
Outputs: 4alpha-carboxy-5alpha-cholesta-8,24-dien-3beta-ol + NAD(P)+ + H2O
Compartment: cytosol

Step 7: Farnesyl-diphosphate farnesyltransferase
Inputs: FAPP
Outputs: PPi + PSQPP
Compartment: cytosol
Catalysed by: Homologues of squalene synthetase (LOC_OS03G59040.1), obsolete farnesyl-diphosphate farnesyltransferase activity (EC 2.5.1.21)
Where:
  FAPP = 2-trans,6-trans-farnesyl diphosphate(3-)
  PSQPP = presqualene diphosphate
  Homologues of squalene synthetase (LOC_OS03G59040.1) = any of scaffold65.387, scaffold176.119, scaffold3.775
Next: step 8

Step 8: presqualene diphosphate+NAD(P)H->squalene+NAD(P)++diphosphate
Inputs: PSQPP + NAD(P)H
Outputs: SQNE + NAD(P)+ + PPi
Compartment: cytosol
Catalysed by: Homologues of squalene synthetase (LOC_OS03G59040.1), obsolete farnesyl-diphosphate farnesyltransferase activity (EC 2.5.1.21)
Where:
  SQNE = squalene

Step 9: zymosterol->5alpha-cholesta-7,24-dien-3beta-ol
Inputs: ZSOL
Outputs: 5alpha-cholesta-7,24-dien-3beta-ol
Compartment: cytosol
Catalysed by: Homologues of 3-beta-hydroxysteroid-Delta-isomerase (LOC_OS01G01369.1), cholestenol delta-isomerase activity (EC 5.3.3.5)
Where:
  ZSOL = zymosterol
  Homologues of 3-beta-hydroxysteroid-Delta-isomerase (LOC_OS01G01369.1) = any of scaffold111.446, scaffold109.1, scaffold47.339

Participating genes (15): scaffold109.1, scaffold111.446, scaffold133.233, scaffold144.214, scaffold176.119, scaffold3.775, scaffold313.52, scaffold466.29, scaffold47.339, scaffold471.27, scaffold50.76, scaffold555.3, scaffold65.387, scaffold70.49, scaffold96.214

Name of the pathway: Cholesterol biosynthesis I
Plant Reactome R-ECG-1119559; GO: obsolete cholesterol biosynthetic process via lathosterol (GO:0033490)

Part of: Fatty acid and lipid metabolism